EIF5A hypusination in Halogeometricum borinquense DSM 11551

Class: Protein modification. Proteins placed by automatic annotation (unreviewed entries).

Member: deoxyhypusine synthase (EC 2.5.1.46). Genes: dys (Hbor_31970, E4NUL2)
  [eIF5A protein]-L-lysine + spermidine = [eIF5A protein]-deoxyhypusine + propane-1,3-diamine [RHEA:33299]
